Organism: Clostridium porci. Proteins placed by automatic annotation (unreviewed entries).

Sub-pathway: L-homoserine from L-aspartate
Step 1 of 3: aspartate kinase (EC 2.7.2.4). Genes: FYJ39_01045 (A0A7X2TB79)
  L-aspartate + ATP = 4-phospho-L-aspartate + ADP [RHEA:23776]
Step 3 of 3: homoserine dehydrogenase (EC 1.1.1.3). Genes: FYJ39_09020 (A0A7X2NKS2)
  L-homoserine + NADP(+) = L-aspartate 4-semialdehyde + NADPH + H(+) [RHEA:15761]

Sub-pathway: L-methionine from L-homocysteine (MetE route)
Step 1 of 1: 5-methyltetrahydropteroyltriglutamate--homocysteine S-methyltransferase (EC 2.1.1.14). Genes: metE (FYJ39_06910, A0A7X2NK74)
  5-methyltetrahydropteroyltri-L-glutamate + L-homocysteine = tetrahydropteroyltri-L-glutamate + L-methionine [RHEA:21196]

Sub-pathway: L-methionine from L-homocysteine (MetH route)
Step 1 of 1: methionine synthase (EC 2.1.1.13). Genes: FYJ39_13495 (A0A7X2NME5)
  (6S)-5-methyl-5,6,7,8-tetrahydrofolate + L-homocysteine = (6S)-5,6,7,8-tetrahydrofolate + L-methionine [RHEA:11172]

Sub-pathway: O-acetyl-L-homoserine from L-homoserine
Step 1 of 1: homoserine O-acetyltransferase (EC 2.3.1.31). Genes: metA (FYJ39_12890, A0A7X2NMK9)
  L-homoserine + acetyl-CoA = O-acetyl-L-homoserine + CoA [RHEA:13701]

Pathway: L-methionine biosynthesis via de novo pathway (amino-acid biosynthesis) in Clostridium porci.
